L-alanine degradation via transaminase pathway in Colocasia esculenta

Class: Amino-acid degradation. Proteins placed by automatic annotation (unreviewed entries).

Sub-pathway: pyruvate from L-alanine
Step 1 of 1: glycine transaminase (EC 2.6.1.4); alanine--glyoxylate transaminase (EC 2.6.1.44). Genes: Taro_018178 (A0A843UQR6)
  glycine + 2-oxoglutarate = glyoxylate + L-glutamate [RHEA:14089]
  glyoxylate + L-alanine = glycine + pyruvate [RHEA:24248]
Step 1 of 1: alanine transaminase (EC 2.6.1.2). Genes: Taro_037927 (A0A843W6U9)
  L-alanine + 2-oxoglutarate = pyruvate + L-glutamate [RHEA:19453]
